A KEGG organism pathway
Organism: Chryseobacterium arthrosphaerae (Prokaryotes > Bacteria > Bacteroidota > Chryseobacterium)
Genes are placed on KEGG's reference pathway by orthology. The organism may not use every step.

[Reaction sequence 1]
1) UMP <=> UDP. ATP + UMP <=> ADP + UDP (R00158, EC 2.7.4.22). Catalysed by uridylate kinase: EGY05_07890.
2) UDP <=> UTP. ATP + UDP <=> ADP + UTP (R00156, EC 2.7.4.6). Catalysed by nucleoside-diphosphate kinase: EGY05_07020.
3) UTP => CTP. ATP + UTP + Ammonia <=> ADP + Orthophosphate + CTP (R00571, EC 6.3.4.2). Catalysed by CTP synthase: EGY05_18200. Alternatively: ATP + UTP + L-Glutamine + H2O <=> ADP + Orthophosphate + CTP + L-Glutamate (R00573, EC 6.3.4.2). Catalysed by CTP synthase: EGY05_18200.
4) CTP <=> CDP. ATP + CDP <=> ADP + CTP (R00570, EC 2.7.4.6). Catalysed by nucleoside-diphosphate kinase: EGY05_07020.

[Reaction sequence 2]
1) ADP => dADP. dADP + Thioredoxin disulfide + H2O <=> Thioredoxin + ADP (R02017, EC 1.17.4.1). Catalysed by ribonucleoside-diphosphate reductase alpha chain: EGY05_16585; ribonucleoside-diphosphate reductase beta chain: EGY05_16575.
2) dADP => dATP. ATP + dADP <=> ADP + dATP (R01137, EC 2.7.4.6). Catalysed by nucleoside-diphosphate kinase: EGY05_07020.
3) New starting compound: GDP => dGDP. dGDP + Thioredoxin disulfide + H2O <=> GDP + Thioredoxin (R02019, EC 1.17.4.1). Catalysed by ribonucleoside-diphosphate reductase alpha chain: EGY05_16585; ribonucleoside-diphosphate reductase beta chain: EGY05_16575.
4) dGDP => dGTP. ATP + dGDP <=> ADP + dGTP (R01857, EC 2.7.4.6). Catalysed by nucleoside-diphosphate kinase: EGY05_07020.
5) New starting compound: CDP => dCDP. dCDP + Thioredoxin disulfide + H2O <=> Thioredoxin + CDP (R02024, EC 1.17.4.1). Catalysed by ribonucleoside-diphosphate reductase alpha chain: EGY05_16585; ribonucleoside-diphosphate reductase beta chain: EGY05_16575.
6) dCDP <=> dCTP. ATP + dCDP <=> ADP + dCTP (R02326, EC 2.7.4.6). Catalysed by nucleoside-diphosphate kinase: EGY05_07020.
7) New starting compound: UDP => dUDP. dUDP + Thioredoxin disulfide + H2O <=> Thioredoxin + UDP (R02018, EC 1.17.4.1). Catalysed by ribonucleoside-diphosphate reductase alpha chain: EGY05_16585; ribonucleoside-diphosphate reductase beta chain: EGY05_16575.
8) dUDP <=> dUTP. ATP + dUDP <=> ADP + dUTP (R02331, EC 2.7.4.6). Catalysed by nucleoside-diphosphate kinase: EGY05_07020.

[Reaction sequence 3 (genes listed for only part of it)]
1) UDP => dUDP. Reaction R02018 (EGY05_16585, EGY05_16575), as in step 7 of reaction sequence 2.
2) dUDP <=> dUTP. Reaction R02331 (EGY05_07020), as in step 8 of reaction sequence 2.
3) dUTP => dUMP. Reaction R02100. No gene is listed for this step.
4) dUMP => dTMP. dUMP + 5,10-Methylenetetrahydrofolate <=> Dihydrofolate + dTMP (R02101, EC 2.1.1.45). Catalysed by thymidylate synthase: EGY05_15550.
5) dTMP => dTDP. Reaction R02094. No gene is listed for this step.
6) dTDP <=> dTTP. ATP + dTDP <=> ADP + dTTP (R02093, EC 2.7.4.6). Catalysed by nucleoside-diphosphate kinase: EGY05_07020.

[Further reactions]
* L-Glutamine => Carbamoyl phosphate. 2 ATP + L-Glutamine + HCO3- + H2O <=> 2 ADP + Orthophosphate + L-Glutamate + Carbamoyl phosphate (R00575, EC 6.3.5.5). Catalysed by carbamoyl-phosphate synthase large subunit: EGY05_05955, EGY05_16390; carbamoyl-phosphate synthase small subunit: EGY05_05950.
* Carbamoyl phosphate => N-Carbamoyl-L-aspartate. Carbamoyl phosphate + L-Aspartate <=> Orthophosphate + N-Carbamoyl-L-aspartate (R01397, EC 2.1.3.2). Catalysed by aspartate carbamoyltransferase catalytic subunit: EGY05_05945.
* N-Carbamoyl-L-aspartate <=> (S)-Dihydroorotate. (S)-Dihydroorotate + H2O <=> N-Carbamoyl-L-aspartate (R01993, EC 3.5.2.3). Catalysed by dihydroorotase: EGY05_00325.
* (S)-Dihydroorotate <=> Orotate. (S)-Dihydroorotate + Quinone <=> Orotate + Hydroquinone (R01868, EC 1.3.5.2). Catalysed by dihydroorotate dehydrogenase: EGY05_23030.
* Orotate + 5-Phospho-alpha-D-ribose 1-diphosphate <=> Orotidine 5'-phosphate. Orotidine 5'-phosphate + Diphosphate <=> Orotate + 5-Phospho-alpha-D-ribose 1-diphosphate (R01870, EC 2.4.2.10). Catalysed by uridine monophosphate synthetase: EGY05_17670.
* Orotidine 5'-phosphate => UMP. Orotidine 5'-phosphate <=> UMP + CO2 (R00965, EC 4.1.1.23). Catalysed by uridine monophosphate synthetase: EGY05_17670.
* Uracil => UMP. UMP + Diphosphate <=> Uracil + 5-Phospho-alpha-D-ribose 1-diphosphate (R00966, EC 2.4.2.9). Catalysed by uracil phosphoribosyltransferase: EGY05_17230.
* UMP => Uridine. UMP + H2O <=> Uridine + Orthophosphate (R00963, EC 3.1.3.5). Catalysed by 5'-nucleotidase: EGY05_01875, EGY05_17740; 5'/3'-nucleotidase: surE (EGY05_21915).
* Uridine => UMP. ATP + Uridine <=> ADP + UMP (R00964, EC 2.7.1.48). Catalysed by uridine kinase: EGY05_08385, EGY05_10210.
* Uridine => UMP. UTP + Uridine <=> UDP + UMP (R00967). Catalysed by uridine kinase: EGY05_08385, EGY05_10210.
* Uridine => UMP. GTP + Uridine <=> GDP + UMP (R00968, EC 2.7.1.48). Catalysed by uridine kinase: EGY05_08385, EGY05_10210.
* Uridine => UMP. ITP + Uridine <=> IDP + UMP (R00970). Catalysed by uridine kinase: EGY05_08385, EGY05_10210.
* Uridine <=> Uracil. Uridine + Orthophosphate <=> Uracil + alpha-D-Ribose 1-phosphate (R01876, EC 2.4.2.3). Catalysed by uridine phosphorylase: EGY05_07305.
* Uridine => UMP. dGTP + Uridine <=> dGDP + UMP (R01880). Catalysed by uridine kinase: EGY05_08385, EGY05_10210.
* Uridine => UMP. dTTP + Uridine <=> dTDP + UMP (R02097). Catalysed by uridine kinase: EGY05_08385, EGY05_10210.
* Uridine => UMP. dCTP + Uridine <=> dCDP + UMP (R02327). Catalysed by uridine kinase: EGY05_08385, EGY05_10210.
* Uridine => UMP. dUTP + Uridine <=> dUDP + UMP (R02332). Catalysed by uridine kinase: EGY05_08385, EGY05_10210.
* dUMP => Deoxyuridine. dUMP + H2O <=> Deoxyuridine + Orthophosphate (R02102, EC 3.1.3.5). Catalysed by 5'-nucleotidase: EGY05_01875, EGY05_17740; 5'/3'-nucleotidase: surE.
* Deoxyuridine => dUMP. ATP + Deoxyuridine <=> ADP + dUMP (R02099, EC 2.7.1.21). Catalysed by thymidine kinase: EGY05_21865.
* Deoxyuridine <=> Uracil. Deoxyuridine + Orthophosphate <=> Uracil + 2-Deoxy-D-ribose 1-phosphate (R02484, EC 2.4.2.3). Catalysed by uridine phosphorylase: EGY05_07305.
* dTMP => Thymidine. dTMP + H2O <=> Thymidine + Orthophosphate (R01569, EC 3.1.3.5). Catalysed by 5'-nucleotidase: EGY05_01875, EGY05_17740; 5'/3'-nucleotidase: surE.
* Thymidine => dTMP. ATP + Thymidine <=> ADP + dTMP (R01567, EC 2.7.1.21). Catalysed by thymidine kinase: EGY05_21865.
* dTTP => dTMP. dTTP + H2O <=> dTMP + Diphosphate (R11323, EC 3.6.1.-). Catalysed by nucleoside triphosphate pyrophosphatase: maf (EGY05_21785).
* UTP => UMP. UTP + H2O <=> UMP + Diphosphate (R00662, EC 3.6.1.-). Catalysed by nucleoside triphosphate pyrophosphatase: maf.
* CTP => CMP. CTP + H2O <=> CMP + Diphosphate (R00515, EC 3.6.1.-). Catalysed by nucleoside triphosphate pyrophosphatase: maf.
* Cytidine => CMP. ATP + Cytidine <=> ADP + CMP (R00513, EC 2.7.1.48). Catalysed by uridine kinase: EGY05_08385, EGY05_10210.
* CMP => Cytidine. CMP + H2O <=> Cytidine + Orthophosphate (R00511, EC 3.1.3.5). Catalysed by 5'-nucleotidase: EGY05_01875, EGY05_17740; 5'/3'-nucleotidase: surE.
* Cytidine => CMP. UTP + Cytidine <=> UDP + CMP (R00516). Catalysed by uridine kinase: EGY05_08385, EGY05_10210.
* CMP <=> CDP. ATP + CMP <=> ADP + CDP (R00512, EC 2.7.4.25). Catalysed by CMP/dCMP kinase: EGY05_07880.
* dCMP => dUMP. dCMP + H2O <=> dUMP + Ammonia (R01663, EC 3.5.4.12). Catalysed by dCMP deaminase: EGY05_20235.
* dCMP => Deoxycytidine. dCMP + H2O <=> Deoxycytidine + Orthophosphate (R01664, EC 3.1.3.5). Catalysed by 5'-nucleotidase: EGY05_01875, EGY05_17740; 5'/3'-nucleotidase: surE.
* Deoxycytidine => dCMP. ATP + Deoxycytidine <=> ADP + dCMP (R01666, EC 2.7.1.74). Catalysed by deoxyadenosine/deoxycytidine kinase: EGY05_12430.
* dCMP <=> dCDP. ATP + dCMP <=> ADP + dCDP (R01665, EC 2.7.4.25). Catalysed by CMP/dCMP kinase: EGY05_07880.
* 2'-Deoxy-5-hydroxymethylcytidine-5'-diphosphate => 2'-Deoxy-5-hydroxymethylcytidine-5'-triphosphate. 2'-Deoxy-5-hydroxymethylcytidine-5'-diphosphate + ATP <=> 2'-Deoxy-5-hydroxymethylcytidine-5'-triphosphate + ADP (R00139, EC 2.7.4.6). Catalysed by nucleoside-diphosphate kinase: EGY05_07020.
* Deoxycytidine => Deoxyuridine. Deoxycytidine + H2O <=> Deoxyuridine + Ammonia (R02485, EC 3.5.4.5). Catalysed by cytidine deaminase: EGY05_15735, EGY05_18680.
* Cytidine => CMP. GTP + Cytidine <=> GDP + CMP (R00517, EC 2.7.1.48). Catalysed by uridine kinase: EGY05_08385, EGY05_10210.
* Cytidine => CMP. dATP + Cytidine <=> dADP + CMP (R01548). Catalysed by uridine kinase: EGY05_08385, EGY05_10210.
* Cytidine => Uridine. Cytidine + H2O <=> Uridine + Ammonia (R01878, EC 3.5.4.5). Catalysed by cytidine deaminase: EGY05_15735, EGY05_18680.
* Cytidine => CMP. dGTP + Cytidine <=> dGDP + CMP (R02091). Catalysed by uridine kinase: EGY05_08385, EGY05_10210.
* Cytidine => CMP. dCTP + Cytidine <=> dCDP + CMP (R02371). Catalysed by uridine kinase: EGY05_08385, EGY05_10210.
* Cytidine => CMP. dUTP + Cytidine <=> dUDP + CMP (R02372). Catalysed by uridine kinase: EGY05_08385, EGY05_10210.
* 3'-UMP => Uridine. 3'-UMP + H2O <=> Uridine + Orthophosphate (R01877, EC 3.1.3.6). Catalysed by 5'/3'-nucleotidase: surE.
* 3'-CMP => Cytidine. 3'-CMP + H2O <=> Cytidine + Orthophosphate (R02370, EC 3.1.3.6). Catalysed by 5'/3'-nucleotidase: surE.

Name of this pathway: Pyrimidine metabolism - Chryseobacterium arthrosphaerae
KEGG pathway carh00240
Class: Metabolism > Nucleotide metabolism

[Modules complete in this genome]
* Pyrimidine ribonucleotide biosynthesis, UMP => UDP/UTP,CDP/CTP (M00052)
* Deoxyribonucleotide biosynthesis, ADP/GDP/CDP/UDP => dATP/dGTP/dCTP/dUTP (M00053)
